Purine nucleoside salvage in Acidilutibacter cellobiosedens

Class: Purine metabolism. Proteins placed by automatic annotation (unreviewed entries).

Member: purine-nucleoside phosphorylase (EC 2.4.2.1). Genes: EQM13_04480 (A0A410QA99)
  a purine D-ribonucleoside + phosphate = a purine nucleobase + alpha-D-ribose 1-phosphate [RHEA:19805]
Member: purine-nucleoside phosphorylase (EC 2.4.2.1). Genes: EQM13_09125 (A0A410QCT9)
  a purine 2'-deoxy-D-ribonucleoside + phosphate = a purine nucleobase + 2-deoxy-alpha-D-ribose 1-phosphate [RHEA:36431]
